Menaquinone biosynthesis in Symmachiella dynata Mal52

Genome GCF_007747995.1 (Planctomycetota); 6 of 12 orthologous groups present.

- MenH, 2-succinyl-6-hydroxy-2,4-cyclohexadiene-1-carboxylate synthase (COG0596; EC 4.2.99.20): Mal52_RS04760 (WP_197534659.1, 366 aa), Mal52_RS08230 (WP_145375391.1, 356 aa), Mal52_RS16710 (WP_145377379.1, 281 aa), Mal52_RS24095 (WP_145379067.1, 295 aa), Mal52_RS24350 (WP_145379115.1, 298 aa)
  5-enolpyruvoyl-6-hydroxy-2-succinyl-cyclohex-3-ene-1-carboxylate = (1R,6R)-6-hydroxy-2-succinyl-cyclohexa-2,4-diene-1-carboxylate + pyruvate
- MenE/FadK, O-succinylbenzoic acid-CoA ligase (COG0318; EC 6.2.1.26): Mal52_RS01915 (WP_145373959.1, 516 aa), Mal52_RS04485 (WP_145374520.1, 588 aa), Mal52_RS13430 (WP_145376720.1, 1172 aa), Mal52_RS16455 (WP_145377290.1, 563 aa), Mal52_RS19320 (WP_145378086.1, 518 aa), Mal52_RS25045 (WP_145379259.1, 578 aa), Mal52_RS25080 (WP_145379273.1, 558 aa), Mal52_RS26225 (WP_145379594.1, 562 aa)
  2-succinylbenzoate + ATP + CoA = 2-succinylbenzoyl-CoA + AMP + diphosphate
- FadM, 1,4-dihydroxy-2-naphthoyl-CoA hydrolase (COG0824; EC 3.1.2.28): Mal52_RS05445 (WP_145374696.1, 140 aa), Mal52_RS08280 (WP_145375401.1, 136 aa), Mal52_RS10180 (WP_145375894.1, 161 aa), Mal52_RS10635 (WP_145376047.1, 138 aa), Mal52_RS25995 (WP_145379523.1, 129 aa)
  1,4-dihydroxy-2-naphthoyl-CoA + H2O = 1,4-dihydroxy-2-naphthoate + CoA + H(+)
- MqnA, Chorismate dehydratase (COG1427; EC 4.2.1.151): Mal52_RS05465 (WP_145374700.1, 271 aa)
  chorismate = 3-[(1-carboxyvinyl)-oxy]benzoate + H2O
- MtnN, Futalosine hydrolase (COG0775; EC 3.2.2.26): Mal52_RS21600 (WP_145378591.1, 255 aa)
  futalosine + H2O = dehypoxanthine futalosine + hypoxanthine
- MqnD, 1,4-dihydroxy-6-naphtoate synthase (COG2107; EC 4.1.-.-): Mal52_RS24805 (WP_145379202.1, 281 aa)
Not found in this genome: MenF (COG1169), MenD (COG1165), MenC (COG1441), MenB (COG0447), MenA (COG1575), Add (COG1816)
